Organism: Rhodospirillum centenum SW. Proteins placed by automatic annotation (unreviewed entries).

Member: fructose-bisphosphatase (EC 3.1.3.11). Genes: cbbF (RC1_4065, B6IYN0)
  beta-D-fructose 1,6-bisphosphate + H2O = beta-D-fructose 6-phosphate + phosphate [RHEA:11064]
Member: fructose-bisphosphate aldolase (EC 4.1.2.13). Genes: cbbA (RC1_4068, B6IYN3)
  beta-D-fructose 1,6-bisphosphate = D-glyceraldehyde 3-phosphate + dihydroxyacetone phosphate [RHEA:14729]

Pathway: Calvin cycle (carbohydrate biosynthesis) in Rhodospirillum centenum SW.
